Spermidine biosynthesis in Chryseobacterium limigenitum

Class: Amine and polyamine biosynthesis. Proteins placed by automatic annotation (unreviewed entries).

Sub-pathway: spermidine from putrescine
Step 1 of 1: spermidine synthase (EC 2.5.1.16). Genes: speE (SAMN05216324_102269, A0A1K2IG85)
  S-adenosyl 3-(methylsulfanyl)propylamine + putrescine = S-methyl-5'-thioadenosine + spermidine + H(+) [RHEA:12721]
